Pyrimidine degradation in Pleionea HL-JVS1

Genome GCF_031198435.1 (Gammaproteobacteria); 4 of 7 orthologous groups present.

- PncA, Ureidoacrylate amidohydrolase (COG1335; EC 3.5.1.110): Q9312_RS11825 (WP_309201058.1, 215 aa)
  (1) (Z)-3-ureidoacrylate + H2O + H(+) = (Z)-3-aminoacrylate + NH4(+) + CO2. (2) (Z)-2-methylureidoacrylate + H2O + H(+) = (Z)-2-methylaminoacrylate + NH4(+) + CO2
- RidA, Enamine deaminase RidA (COG0251; EC 3.5.99.10): Q9312_RS09645 (WP_309204409.1, 148 aa), Q9312_RS14240 (WP_309201524.1, 127 aa)
  (1) 2-iminobutanoate + H2O = 2-oxobutanoate + NH4(+). (2) 2-iminopropanoate + H2O = pyruvate + NH4(+)
- NfnB, Malonic semialdehyde reductase (COG0778; EC 1.1.1.298): Q9312_RS02580 (WP_309202980.1, 181 aa), Q9312_RS03525 (WP_309203167.1, 186 aa), Q9312_RS17550 (WP_309202159.1, 214 aa)
  3-hydroxypropanoate + NADP(+) = 3-oxopropanoate + NADPH + H(+)
- YdfG, 3-hydroxy acid dehydrogenase (COG4221; 1.1.1.298;EC 1.1.1.381): Q9312_RS11000 (WP_309200895.1, 252 aa)
  3-hydroxypropanoate + NADP(+) = 3-oxopropanoate + NADPH + H(+); L-allo-threonine + NADP(+) = aminoacetone + CO2 + NADPH
Not found in this genome: SsuD (COG2141), RutF (COG1853), UraA (COG2233)
